Pathway: Phenylalanine metabolism - Anopheles maculipalpis
KEGG pathway amap00360
Organism: Anopheles maculipalpis (Eukaryotes > Animals > Insects > Diptera)
Projected from a reference pathway through KEGG orthologs, so not all of it need apply to this organism.
Only part of this genome's gene assignments is listed here.
Class: Metabolism > Amino acid metabolism

Reactions
Phenylpyruvate <=> L-Phenylalanine. L-Phenylalanine + 2-Oxoglutarate <=> Phenylpyruvate + L-Glutamate (R00694, EC 2.6.1.1, 2.6.1.5). Catalysed by tyrosine aminotransferase: Tat (126557786); aspartate aminotransferase, cytoplasmic: Got1 (126558194); aspartate aminotransferase, mitochondrial: Got2 (126564720).
Phenylpyruvate => 2-Hydroxyphenylacetate. Phenylpyruvate + Oxygen <=> 2-Hydroxyphenylacetate + CO2 (R01372, EC 1.13.11.27). Catalysed by 4-hydroxyphenylpyruvate dioxygenase: 126562453.
Phenylacetaldehyde <=> Phenylacetic acid. Phenylacetaldehyde + NAD+ + H2O <=> Phenylacetic acid + NADH + H+ (R02536, EC 1.2.1.5). Catalysed by aldehyde dehydrogenase (NAD(P)+): Aldh-III (126561870).
Phenylacetaldehyde <=> Phenylacetic acid. Phenylacetaldehyde + NADP+ + H2O <=> Phenylacetic acid + NADPH + H+ (R02537, EC 1.2.1.5). Catalysed by aldehyde dehydrogenase (NAD(P)+): Aldh-III.
L-Phenylalanine => Phenethylamine. L-Phenylalanine <=> Phenethylamine + CO2 (R00699, EC 4.1.1.28). Catalysed by aromatic-L-amino-acid/L-tryptophan decarboxylase: 126564591.
Phenethylamine <=> Phenylacetaldehyde. Phenethylamine + Oxygen + H2O <=> Phenylacetaldehyde + Ammonia + Hydrogen peroxide (R02613, EC 1.4.3.4). Catalysed by monoamine oxidase: shps (126556064).
L-Phenylalanine => L-Tyrosine. Tetrahydrobiopterin + L-Phenylalanine + Oxygen <=> Dihydrobiopterin + L-Tyrosine + H2O (R01795, EC 1.14.16.1). Catalysed by phenylalanine-4-hydroxylase: 126562245.
